Organism: Wallemia hederae. Proteins placed by automatic annotation (unreviewed entries).

Sub-pathway: S-methyl-5-thio-alpha-D-ribose 1-phosphate from S-methyl-5'-thioadenosine (phosphorylase route)
Step 1 of 1: S-methyl-5'-thioadenosine phosphorylase (EC 2.4.2.28). Genes: E3P99_03219 (A0A4T0FJ33)
  S-methyl-5'-thioadenosine + phosphate = 5-(methylsulfanyl)-alpha-D-ribose 1-phosphate + adenine [RHEA:11852]

Sub-pathway: L-methionine from S-methyl-5-thio-alpha-D-ribose 1-phosphate
Step 5 of 6: acireductone dioxygenase (Ni(2+)-requiring) (EC 1.13.11.53); acireductone dioxygenase (Fe(2+)-requiring) (EC 1.13.11.54). Genes: ADI1 (E3P99_00767, A0A4V4LTZ1)
  1,2-dihydroxy-5-(methylsulfanyl)pent-1-en-3-one + O2 = 3-(methylsulfanyl)propanoate + CO + formate + 2 H(+) [RHEA:14161]
  1,2-dihydroxy-5-(methylsulfanyl)pent-1-en-3-one + O2 = 4-methylsulfanyl-2-oxobutanoate + formate + 2 H(+) [RHEA:24504]

Pathway: L-methionine biosynthesis via salvage pathway (amino-acid biosynthesis) in Wallemia hederae.
